Organism: Cellvibrio japonicus Ueda107. Proteins placed by automatic annotation (unreviewed entries).

Member: ribonucleoside-diphosphate reductase (EC 1.17.4.1). Genes: nrdA (CJA_1569, B3PE59)
  a 2'-deoxyribonucleoside 5'-diphosphate + [thioredoxin]-disulfide + H2O = a ribonucleoside 5'-diphosphate + [thioredoxin]-dithiol [RHEA:23252]
Other members. Genes: nrdB (CJA_1568, B3PE58)

Pathway: DNA replication (genetic information processing) in Cellvibrio japonicus Ueda107.
